L-valine biosynthesis in Kluyvera cryocrescens

Class: Amino-acid biosynthesis. Proteins placed by automatic annotation (unreviewed entries).

Sub-pathway: L-valine from pyruvate
Step 1 of 4: acetolactate synthase (EC 2.2.1.6). Genes: ilvH (NCTC12993_04701, A0A2X3EL90), ilvN (NCTC12993_03664, A0A485B3M7), ilvI_3 (NCTC12993_04700, A0A485BHF1)
  2 pyruvate + H(+) = (2S)-2-acetolactate + CO2 [RHEA:25249]
Step 2 of 4: ketol-acid reductoisomerase (NADP(+)) (EC 1.1.1.86); ketol-acid reductoisomerase [NAD(P)(+)] (EC 1.1.1.383). Genes: ilvC (NCTC12993_04011, A0A2X3E8M5)
  (2R)-2,3-dihydroxy-3-methylbutanoate + NADP(+) = (2S)-2-acetolactate + NADPH + H(+) [RHEA:22068]
  (2R,3R)-2,3-dihydroxy-3-methylpentanoate + NADP(+) = (S)-2-ethyl-2-hydroxy-3-oxobutanoate + NADPH + H(+) [RHEA:13493]
